Organism: Homo sapiens

Predicted complexes listed under this subunit:
- IPO8, [this subunit] [hu.MAP3]
- SHROOM3, [this subunit], SYNGAP1, USH1C [Havugimana2012]
- IPO8, CD40, CIP2A, [this subunit], IPO11, C3orf18 [hu.MAP3]

Subunit: SAAL1